Organism: Coffea canephora
Source: MapMan bin assignment (PLAZA 5.0)

Genes assigned to this bin (1):
- Cc03_g03830

MapMan bin: Cytoskeleton organisation > actin and tubulin folding > Prefoldin co-chaperone complex > component PFD2
Identifier: 20.3.2.2
Parent bin: Cytoskeleton organisation > actin and tubulin folding > Prefoldin co-chaperone complex
